Organism: Ciona savignyi. Proteins placed by automatic annotation (unreviewed entries).

Member. Genes: ENSCSAVG00000000587.1 (H2Y6W1), ENSCSAVG00000005722.1 (H2YWP0), ENSCSAVG00000005741.1 (H2YWR9), ENSCSAVG00000009299.1 (H2ZE02), ENSCSAVG00000009831.1 (H2ZGJ8), ENSCSAVG00000009951.1 (H2ZH54), ENSCSAVG00000011823.1 (H2ZRD2)
  sphinganine + octadecanoyl-CoA = N-(octadecanoyl)-sphinganine + CoA + H(+) [RHEA:36547]
Member. Genes: ENSCSAVG00000004310.1 (H2YPF1)
  UDP-alpha-D-xylose + an N-acylsphing-4-enine = a beta-D-xylosyl-(1<->1')-N-acylsphing-4-enine + UDP + H(+) [RHEA:70243]
  N-(9Z-octadecenoyl)-sphing-4-enine + UDP-alpha-D-xylose = beta-D-xylosyl-(1<->1')-N-(9Z-octadecenoyl)-sphing-4-enine + UDP + H(+) [RHEA:70247]
Other members. Genes: ENSCSAVG00000006714.1 (H2Z1J7)

Pathway: sphingolipid metabolism (lipid metabolism) in Ciona savignyi.
